Pathway: Starch and sucrose metabolism - Brucella inopinata
KEGG pathway bio00500
Organism: Brucella inopinata (Prokaryotes > Bacteria > Alphaproteobacteria > Brucella)
Derived from the reference map by orthology, which does not show that the pathway is active here.
Class: Metabolism > Carbohydrate metabolism

Reactions:
D-Glucose 1-phosphate => UDP-glucose. UTP + D-Glucose 1-phosphate <=> Diphosphate + UDP-glucose (R00289, EC 2.7.7.9). Catalysed by UTP--glucose-1-phosphate uridylyltransferase: galU (BR141012304_21112).
D-Glucose 1-phosphate <=> D-Glucose 6-phosphate (R08639, EC 5.4.2.2). Catalysed by phosphoglucomutase: pgm (BR141012304_10501).
D-Glucose 1-phosphate => CDP-glucose. CTP + D-Glucose 1-phosphate <=> Diphosphate + CDP-glucose (R00956, EC 2.7.7.33). Catalysed by glucose-1-phosphate cytidylyltransferase: BR141012304_20276.
D-Glucose => D-Glucose 6-phosphate. ATP + D-Glucose <=> ADP + D-Glucose 6-phosphate (R00299, EC 2.7.1.2). Catalysed by glucokinase: glk (BR141012304_20825).
D-Glucose 6-phosphate <=> D-Fructose 6-phosphate (R00771, EC 5.3.1.9). Catalysed by glucose-6-phosphate isomerase: pgi (BR141012304_10258).
Cellulose => Cellodextrin. Cellulose + H2O <=> Cellulose + Cellodextrin (R11307, EC 3.2.1.4). Catalysed by endoglucanase: BR141012304_20837.
Cellodextrin <=> Cellobiose (R11308, EC 3.2.1.4). Catalysed by endoglucanase: BR141012304_20837.
D-Fructose => D-Fructose 6-phosphate. ATP + D-Fructose <=> ADP + D-Fructose 6-phosphate (R00760, EC 2.7.1.4). Catalysed by fructokinase: BR141012304_10445.
